Vancomycin resistance - Chlamydophila parapsittaci
KEGG pathway cpaa01502
Organism: Chlamydophila parapsittaci (Prokaryotes > Bacteria > Chlamydiota > Chlamydia)
The steps and any description are KEGG's general ones. This genome's genes are matched to them by orthology.
Only part of this genome's gene assignments is listed here.
Class: Human Diseases > Drug resistance: antimicrobial

## Genes
- FI836_01920: phospho-N-acetylmuramoyl-pentapeptide-transferase [K01000; EC 2.7.8.13]
- FI836_01895: bifunctional UDP-N-acetylmuramate--L-alanine ligase/D-alanine--D-alanine ligase [K01921; EC 6.3.2.4]
- murG (FI836_01900): UDP-N-acetylglucosamine--N-acetylmuramyl-(pentapeptide) pyrophosphoryl-undecaprenol N-acetylglucosamine transferase [K02563; EC 2.4.1.227]
